Oxidative phosphorylation - Roseovarius mucosus
KEGG pathway rmm00190
Organism: Roseovarius mucosus (Prokaryotes > Bacteria > Alphaproteobacteria > Roseovarius)
Projected from a reference pathway through KEGG orthologs, so not all of it need apply to this organism.
Only part of this genome's gene assignments is listed here.
Class: Metabolism > Energy metabolism

Reactions
- Succinate + Quinone => Fumarate + Hydroquinone. Quinone + Succinate <=> Hydroquinone + Fumarate (R02164, EC 1.3.5.1). Catalysed by succinate dehydrogenase flavoprotein subunit: sdhA (ROSMUCSMR3_02341); succinate dehydrogenase iron-sulfur subunit: sdhB (ROSMUCSMR3_02344); succinate dehydrogenase cytochrome b subunit: sdhC (ROSMUCSMR3_02339); succinate dehydrogenase flavoprotein subunit: frdA (ROSMUCSMR3_02045); succinate dehydrogenase iron-sulfur subunit: frdB (ROSMUCSMR3_02048); succinate dehydrogenase subunit C: ROSMUCSMR3_02047; succinate dehydrogenase subunit D: sdhC (ROSMUCSMR3_02046).
- Ubiquinone + NADH + H+ => Ubiquinol + NAD+. Ubiquinone + NADH + H+ + 4 H+ <=> Ubiquinol + NAD+ + 4 H+ (R11945, EC 7.1.1.2). Catalysed by NADH-quinone oxidoreductase subunit A: ndhC (ROSMUCSMR3_00238); NADH-quinone oxidoreductase subunit B: nuoB (ROSMUCSMR3_00237); NADH-quinone oxidoreductase subunit C: nqo5 (ROSMUCSMR3_00236); NADH-quinone oxidoreductase subunit E: nqo2 (ROSMUCSMR3_00231); NADH-quinone oxidoreductase subunit F: nqo1 (ROSMUCSMR3_00228); NADH-quinone oxidoreductase subunit G: nqo3 (ROSMUCSMR3_00224); NADH-quinone oxidoreductase subunit H: nuoH (ROSMUCSMR3_00222); NADH-quinone oxidoreductase subunit I: nuoI (ROSMUCSMR3_00221); NADH-quinone oxidoreductase subunit J: nuoJ (ROSMUCSMR3_00219); NADH-quinone oxidoreductase subunit K: nuoK (ROSMUCSMR3_00217); NADH-quinone oxidoreductase subunit L: nuoL (ROSMUCSMR3_00216); NADH-quinone oxidoreductase subunit M: nuoM (ROSMUCSMR3_00215); NADH-quinone oxidoreductase subunit N: nuoN (ROSMUCSMR3_00214).

Other genes on the map
- ccoP (ROSMUCSMR3_01501): cytochrome c oxidase cbb3-type subunit III [K00406]
- petA (ROSMUCSMR3_04180): ubiquinol-cytochrome c reductase iron-sulfur subunit [K00411; EC 7.1.1.8]
- petB (ROSMUCSMR3_02982): ubiquinol-cytochrome c reductase cytochrome b subunit [K00412]
- petC (ROSMUCSMR3_02983): ubiquinol-cytochrome c reductase cytochrome c1 subunit [K00413]
- ppk (ROSMUCSMR3_01056): polyphosphate kinase [K00937; EC 2.7.4.1]
- atpB (ROSMUCSMR3_02335): F-type H+-transporting ATPase subunit a [K02108]
- atpF (ROSMUCSMR3_02338): ATP synthase subunit b [K02109]
- atpE (ROSMUCSMR3_02336): F-type H+-transporting ATPase subunit c [K02110]
- atpA (ROSMUCSMR3_01220): F-type H+/Na+-transporting ATPase subunit alpha [K02111; EC 7.1.2.2, 7.2.2.1]
- atpD (ROSMUCSMR3_01218): F-type H+/Na+-transporting ATPase subunit beta [K02112; EC 7.1.2.2, 7.2.2.1]
- atpH (ROSMUCSMR3_01221): F-type H+-transporting ATPase subunit delta [K02113]
- atpC (ROSMUCSMR3_01217): F-type H+-transporting ATPase subunit epsilon [K02114]
- atpG (ROSMUCSMR3_01219): F-type H+-transporting ATPase subunit gamma [K02115]
- ctaB (ROSMUCSMR3_01358): protoheme IX farnesyltransferase [K02257; EC 2.5.1.141]
- ctaG (ROSMUCSMR3_01356): cytochrome c oxidase assembly protein subunit 11 [K02258]
- ctaA (ROSMUCSMR3_00718): heme A synthase [K02259; EC 1.17.99.9]
- ctaDII (ROSMUCSMR3_03354): cytochrome c oxidase subunit I [K02274; EC 7.1.1.9]
- ctaC (ROSMUCSMR3_01359): cytochrome c oxidase subunit II [K02275; EC 7.1.1.9]
- ctaE (ROSMUCSMR3_01355): cytochrome c oxidase subunit III [K02276; EC 7.1.1.9]
- cycM (ROSMUCSMR3_01512): cytochrome c-552 [K08738]
- ppaC (ROSMUCSMR3_01434): manganese-dependent inorganic pyrophosphatase [K15986; EC 3.6.1.1]

Modules complete in this genome
- Fumarate reductase, prokaryotes (M00150)
- Cytochrome c oxidase, cbb3-type (M00156)
- Succinate dehydrogenase, prokaryotes (M00149)
- Cytochrome bc1 complex respiratory unit (M00151)
- Cytochrome c oxidase, prokaryotes (M00155)
- F-type ATPase, prokaryotes and chloroplasts (M00157)
